Organism: Avicennia marina
Source: MapMan bin assignment (PLAZA 5.0)

Genes assigned to this bin (2):
- MSTRG.10651
- MSTRG.13963

MapMan bin: Protein homeostasis > ubiquitin-proteasome system > ubiquitin-fold protein deconjugation > ubiquitin deconjugation > UBP deubiquitinase activities > deubiquitinase (UBP22)
Identifier: 19.2.3.1.1.7
Parent bin: Protein homeostasis > ubiquitin-proteasome system > ubiquitin-fold protein deconjugation > ubiquitin deconjugation > UBP deubiquitinase activities
